One subsystem of EMBL GEMs Paracoccus solventivorans DSM 6637, a genome-scale metabolic model of Paracoccus solventivorans DSM 6637: 11 reactions and 9 genes.
The model file names no subsystems; reactions are grouped by the subsystem or pathway that their identifiers have in BiGG, VMH, KEGG or MetaCyc, so a group may be only a fragment of its pathway.

reaction | equation | compartment | EC | gene rule | PMID
Murein D,D-carboxypeptidase (murein5p3p) (periplasm) | H2O + Two linked disacharide pentapeptide and tripeptide murein units (uncrosslinked, middle of chain) -> D-Alanine + Two linked disacharide tetrapeptide and tripeptide murein units (uncrosslinked, middle of chain) | periplasm | 3.4.16.4 | WP_073062369.1 or WP_084732034.1 | -
Murein polymerizing transglycosylase | 2 Undecaprenyl-diphospho-N-acetylmuramoyl-(N-acetylglucosamine)-L-ala-D-glu-meso-2,6-diaminopimeloyl-D-ala-D-ala [cytosol] -> 2 H+ [cytosol] + 2 Undecaprenyl diphosphate [cytosol] + Two linked disacharide pentapeptide murein units (uncrosslinked, middle of chain) [periplasm] | several | - | WP_073061182.1 or WP_073061806.1 or WP_073064276.1 or WP_084732007.1 or (WP_073061806.1 and WP_073064481.1) | -
Murein crosslinking transpeptidase 1A:(A2pm->D-ala) (periplasm) | Two linked disacharide pentapeptide murein units (uncrosslinked, middle of chain) -> D-Alanine + Two disacharide linked murein units, pentapeptide crosslinked tetrapeptide (A2pm->D-ala) (middle of chain) | periplasm | - | WP_073060645.1 or WP_084732007.1 | -
Murein D,D-carboxypeptidase (murein5px4p) (periplasm) | H2O + Two disacharide linked murein units, pentapeptide crosslinked tetrapeptide (A2pm->D-ala) (middle of chain) -> D-Alanine + Two disacharide linked murein units, tetrapeptide corsslinked tetrapeptide (A2pm->D-ala) (middle of chain) | periplasm | 3.4.16.4 | WP_073062369.1 or WP_084732034.1 | -
Murein crosslinking transpeptidase 1B:(A2pm->A2pm) (periplasm) | Two linked disacharide pentapeptide murein units (uncrosslinked, middle of chain) -> D-Alanyl-D-alanine + Two disacharide linked murein units, pentapeptide corsslinked tripeptide (A2pm->A2pm) (middle of chain) | periplasm | - | WP_073060645.1 or WP_084732007.1 | -
Murein L,D-carboxypeptidase (murein5px3p) (periplasm) | H2O + Two disacharide linked murein units, pentapeptide corsslinked tripeptide (A2pm->A2pm) (middle of chain) -> D-Alanyl-D-alanine + Two disacharide linked murein units, tripeptide crosslinked tripeptide (A2pm->A2pm) (middle of chain) | periplasm | 3.4.17.13 | - | -
Murein D,D-carboxypeptidase (murein5p5p) (periplasm) | H2O + Two linked disacharide pentapeptide murein units (uncrosslinked, middle of chain) -> D-Alanine + Two linked disacharide pentapeptide and tetrapeptide murein units (uncrosslinked, middle of chain) | periplasm | 3.4.16.4 | WP_073062369.1 or WP_084732034.1 | -
Murein D,D-carboxypeptidase (murein5p4p) (periplasm) | H2O + Two linked disacharide pentapeptide and tetrapeptide murein units (uncrosslinked, middle of chain) -> D-Alanine + Two linked disacharide tetrapeptide murein units (uncrosslinked, middle of chain) | periplasm | 3.4.16.4 | WP_073062369.1 or WP_084732034.1 | -
Murein polymerizing transglycosylase 2 (three linked units) | Undecaprenyl-diphospho-N-acetylmuramoyl-(N-acetylglucosamine)-L-ala-D-glu-meso-2,6-diaminopimeloyl-D-ala-D-ala [cytosol] + Two linked disacharide pentapeptide murein units (uncrosslinked, middle of chain) [periplasm] -> H+ [cytosol] + Undecaprenyl diphosphate [cytosol] + Three linked disacharide pentapeptide murein units (uncrosslinked, middle of chain) [periplasm] | several | - | WP_073061806.1 or WP_073067978.1 or WP_084732007.1 or (WP_073061806.1 and WP_073064481.1) | -
Murein crosslinking transpeptidase 1A:(A2pm->D-ala) (periplasm) | Three linked disacharide pentapeptide murein units (uncrosslinked, middle of chain) -> 2 D-Alanine + Three disacharide linked murein units (pentapeptide crosslinked tetrapeptide (A2pm->D-ala) tetrapeptide corsslinked tetrapeptide (A2pm->D-ala)) (middle of chain) | periplasm | - | WP_073060645.1 or WP_084732007.1 | -
Murein D,D-carboxypeptidase (murein5px4px4p) (periplasm) | H2O + Three disacharide linked murein units (pentapeptide crosslinked tetrapeptide (A2pm->D-ala) tetrapeptide corsslinked tetrapeptide (A2pm->D-ala)) (middle of chain) -> D-Alanine + Three disacharide linked murein units (tetrapeptide crosslinked tetrapeptide (A2pm->D-ala) & tetrapeptide corsslinked tetrapeptide (A2pm->D-ala)) (middle of chain) | periplasm | 3.4.16.4 | WP_073062369.1 or WP_084732034.1 | -

Genes: WP_073060645.1, WP_084732007.1, WP_073062369.1, WP_084732034.1, WP_073061182.1, WP_073061806.1, WP_073064276.1, WP_073064481.1, WP_073067978.1

Subsystem: Murein Biosynthesis